# Klebsiella pneumoniae INF157

Carbohydrate-active enzymes of this genome, by CAZy family (locus or protein name [GenBank protein]).
Taxonomy ID: 573
Lineage: cellular organisms; Bacteria; Pseudomonadati; Pseudomonadota; Gammaproteobacteria; Enterobacterales; Enterobacteriaceae; Klebsiella; complex; Klebsiella pneumoniae
Glycoside Hydrolases (GH) in 66 proteins; GlycosylTransferases (GT) in 41 proteins; Polysaccharide Lyases (PL) in 1 proteins; Carbohydrate Esterases (CE) in 5 proteins; Carbohydrate-Binding Modules (CBM) in 13 proteins

GH1 (8): CTI61_05520 [ATR29889.1]; CTI61_04235 [ATR29647.1]; CTI61_11700 [ATR30993.1]; CTI61_05610 [ATR29906.1]; CTI61_17945 [ATR32155.1]; CTI61_06700 [ATR30101.1]; CTI61_04650 [ATR29723.1]; CTI61_07980 [ATR30339.1]
GH2 (1): CTI61_13635 (LacZ) [ATR31354.1]
GH3 (2): CTI61_08020 [ATR30346.1]; CTI61_16360 [ATR31867.1]
GH4 (7): CTI61_13185 [ATR31272.1]; CTI61_23690 [ATR33188.1]; CTI61_00490 [ATR28952.1]; CTI61_24415 [ATR33321.1]; CTI61_15160 [ATR31643.1]; CTI61_00105 [ATR28882.1]; CTI61_15680 [ATR31738.1]
GH5+CBM35 (1): CTI61_05515 [ATR29888.1]
GH8 (1): CTI61_01165 [ATR29074.1]
GH13 (4): CTI61_09210 [ATR30553.1]; CTI61_00905 [ATR29028.1]; CTI61_12370 [ATR31120.1]; CTI61_23680 (TreC) [ATR33186.1]
GH18 (1): CTI61_15895 [ATR31779.1]
GH23 (6): CTI61_22610 [ATR33872.1]; CTI61_24745 [ATR33381.1]; CTI61_14855 [ATR31584.1]; CTI61_03890 [ATR29580.1]; CTI61_09840 [ATR30668.1]; CTI61_06405 [ATR30044.1]
GH23+CBM50+CBM50 (1): CTI61_21315 [ATR32768.1]
GH24 (2): CTI61_17650 [ATR32100.1]; CTI61_14950 [ATR31602.1]
GH31 (2): CTI61_00480 [ATR28950.1]; CTI61_17915 [ATR32150.1]
GH32 (2): CTI61_04590 [ATR33722.1]; CTI61_19765 [ATR32481.1]
GH33 (1): CTI61_13520 [ATR31332.1]
GH36 (1): CTI61_26030 [ATR33606.1]
GH37 (2): CTI61_09850 (TreA) [ATR30670.1]; CTI61_01275 (TreF) [ATR29094.1]
GH42 (1): CTI61_20215 [ATR32563.1]
GH43 (2): CTI61_21905 [ATR32872.1]; CTI61_08330 [ATR30400.1]
GH43+CBM91 (2): CTI61_23315 [ATR33122.1]; CTI61_03765 [ATR29560.1]
GH53 (1): CTI61_20220 [ATR32564.1]
GH77 (1): CTI61_01725 [ATR29179.1]
GH78 (2): CTI61_12445 [ATR31135.1]; CTI61_12095 [ATR31068.1]
GH102 (1): CTI61_05020 [ATR29793.1]
GH103 (1): CTI61_05695 [ATR29923.1]
GH105 (1): CTI61_09380 [ATR30583.1]
GH186 (2): CTI61_16575 (MdoG) [ATR31908.1]; CTI61_11790 (MdoD) [ATR31011.1]
GHnc (5): CTI61_00915 [ATR29029.1]; CTI61_08850 [ATR30488.1]; CTI61_27900 [ATR34137.1]; CTI61_28625 [ATR34268.1]; CTI61_16405 [ATR33814.1]
GT2 (11): CTI61_08315 [ATR30397.1]; CTI61_24360 (PgaC) [ATR33311.1]; CTI61_01195 (BcsA) [ATR29080.1]; CTI61_00700 [ATR28990.1]; CTI61_00710 [ATR28992.1]; CTI61_01390 [ATR29115.1]; CTI61_16570 [ATR31907.1]; CTI61_00775 [ATR29002.1]; CTI61_08310 [ATR30396.1]; CTI61_08305 [ATR30395.1]; CTI61_01145 (BcsA) [ATR29070.1]
GT4 (4): CTI61_00715 [ATR28993.1]; CTI61_08300 [ATR30394.1]; CTI61_00720 [ATR28994.1]; CTI61_08395 [ATR30409.1]
GT5 (1): CTI61_01655 [ATR29166.1]
GT9 (5): CTI61_00755 [ATR28998.1]; CTI61_00735 (fragment) [ATR33698.1]; CTI61_00750 [ATR28997.1]; CTI61_00725 (RfaQ) [ATR28995.1]; CTI61_16005 [ATR31801.1]
GT14 (1): CTI61_08350 [ATR30403.1]
GT19 (1): CTI61_21470 [ATR32789.1]
GT20 (1): CTI61_09365 [ATR30580.1]
GT26 (1): CTI61_25540 [ATR33519.1]
GT28 (1): CTI61_22005 (MurG) [ATR32892.1]
GT30 (1): CTI61_00705 [ATR28991.1]
GT35 (2): CTI61_01660 [ATR29167.1]; CTI61_01720 [ATR29178.1]
GT51 (4): CTI61_21630 (MrcB) [ATR32819.1]; CTI61_06575 [ATR30076.1]; CTI61_02720 [ATR29363.1]; CTI61_01820 [ATR29197.1]
GT56 (1): CTI61_25550 [ATR33521.1]
GT83 (1): CTI61_01405 [ATR29118.1]
GT119 (2): CTI61_22010 [ATR32893.1]; CTI61_18895 [ATR32318.1]
GT120 (1): CTI61_25545 [ATR33520.1]
GT121 (1): CTI61_00740 [ATR33699.1]
GT124 (1): CTI61_08320 [ATR30398.1]
GT137 (1): CTI61_08400 [ATR30410.1]
PL22 (1): CTI61_04565 [ATR29707.1]
CE4 (1): CTI61_12660 [ATR31176.1]
CE4+GH153 (1): CTI61_24355 (PgaB) [ATR33886.1]
CE8 (1): CTI61_18265 [ATR32217.1]
CE9 (1): CTI61_18725 [ATR32293.1]
CE11 (1): CTI61_21975 (LpxC) [ATR32886.1]
CBM34+GH13 (1): CTI61_20665 [ATR32650.1]
CBM41+CBM48+GH13 (1): CTI61_21650 [ATR32822.1]
CBM48+GH13 (2): CTI61_01645 [ATR29164.1]; CTI61_01640 [ATR29163.1]
CBM50 (4): CTI61_09470 [ATR30601.1]; CTI61_05340 [ATR29854.1]; CTI61_13000 [ATR31239.1]; CTI61_04310 [ATR29662.1]